Methane metabolism - Defluviicoccus vanus
KEGG pathway dvn00680
Organism: Defluviicoccus vanus (Prokaryotes > Bacteria > Alphaproteobacteria > Defluviicoccus)
Derived from the reference map by orthology, which does not show that the pathway is active here.
Class: Metabolism > Energy metabolism

Methane is metabolized principally by methanotrophs and methanogens in the global carbon cycle. Methanotrophs consume methane as the only source of carbon, while methanogens produce methane as a metabolic byproduct. Methylotrophs, which are microorganisms that can obtain energy for growth by oxidizing one-carbon compounds, such as methanol and methane, are situated between methanotrophs and methanogens. Methanogens can obtain energy for growth by converting a limited number of substrates to methane under anaerobic conditions. Three types of methanogenic pathways are known: CO2 to methane, methanol to methane, and acetate to methane. Methanogens use 2-mercaptoethanesulfonate (CoM; coenzyme M) as the terminal methyl carrier in methanogenesis and have four enzymes for CoM biosynthesis. Coenzyme B-Coenzyme M heterodisulfide reductase (Hdr), requiring for the final reaction steps of methanogenic pathway, is divided into two types: cytoplasmic HdrABC in most methanogens and membrane-bound HdrED in Methanosarcina species. In methanotrophs and methyltrophs methane is oxidized to form formaldehyde, which is at the diverging point for further oxidation to CO2 for energy source and assimilation for biosynthesis. There are three pathways that convert formaldehyde to C2 or C3 compounds: serine pathway, ribulose monophosphate pathway, and xylulose monophosphate pathway. The first two pathways are found in prokaryotes and the third is found in yeast. As a special case of methylotrophs, various amines can be used as carbon sources in trimethylamine metabolism.

Formaldehyde assimilation, serine pathway (module M00346, partly present):
1. Glycine => L-Serine. 5,10-Methylenetetrahydrofolate + Glycine + H2O <=> Tetrahydrofolate + L-Serine (R00945, EC 2.1.2.1). Catalysed by glycine hydroxymethyltransferase: HQ394_00315.
2. L-Serine => Hydroxypyruvate. Reaction R00588. No gene is listed for this step.
3. Hydroxypyruvate => D-Glycerate. D-Glycerate + NAD+ <=> Hydroxypyruvate + NADH + H+ (R01388, EC 1.1.1.29). Catalysed by glycerate dehydrogenase: HQ394_17600.
4. D-Glycerate => 2-Phospho-D-glycerate. D-Glycerate + ATP <=> 2-Phospho-D-glycerate + ADP (R08572, EC 2.7.1.165). Catalysed by glycerate 2-kinase: HQ394_09490.
5. 2-Phospho-D-glycerate <=> Phosphoenolpyruvate. 2-Phospho-D-glycerate <=> Phosphoenolpyruvate + H2O (R00658, EC 4.2.1.11). Catalysed by enolase 1/2/3: eno (HQ394_17650).
6. Phosphoenolpyruvate => Oxaloacetate. Reaction R00345. No gene is listed for this step.
7. Oxaloacetate => (S)-Malate. Reaction R00342. No gene is listed for this step.
8. (S)-Malate => L-Malyl-CoA. Reaction R01256. No gene is listed for this step.
9. L-Malyl-CoA => Glyoxylate. L-Malyl-CoA <=> Acetyl-CoA + Glyoxylate (R00473, EC 4.1.3.24). Catalysed by malyl-CoA/(S)-citramalyl-CoA lyase: HQ394_01635.
10. Glyoxylate => Glycine. Reaction R00588. No gene is listed for this step.

Serine biosynthesis, glycerate-3P => serine (module M00020, partly present):
1. 3-Phospho-D-glycerate => 3-Phosphonooxypyruvate. 3-Phospho-D-glycerate + NAD+ <=> 3-Phosphonooxypyruvate + NADH + H+ (R01513, EC 1.1.1.95). Catalysed by D-3-phosphoglycerate dehydrogenase / 2-oxoglutarate reductase: serA (HQ394_06425), HQ394_12385.
2. 3-Phosphonooxypyruvate => O-Phospho-L-serine. O-Phospho-L-serine + 2-Oxoglutarate <=> 3-Phosphonooxypyruvate + L-Glutamate (R04173, EC 2.6.1.52). Catalysed by phosphoserine aminotransferase: HQ394_12380.
3. O-Phospho-L-serine => L-Serine. Reaction R00582. No gene is listed for this step.

Formaldehyde assimilation, xylulose monophosphate pathway (module M00344, partly present):
1. Formaldehyde => Glycerone. Reaction R01440. No gene is listed for this step.
2. Glycerone => Glycerone phosphate. Reaction R01011. No gene is listed for this step.
3. Glycerone phosphate <=> D-Fructose 1,6-bisphosphate. D-Fructose 1,6-bisphosphate <=> Glycerone phosphate + D-Glyceraldehyde 3-phosphate (R01068, EC 4.1.2.13). Catalysed by fructose-bisphosphate aldolase, class II: fbaA (HQ394_18915); fructose-bisphosphate aldolase, class I: HQ394_17905.
4. D-Fructose 1,6-bisphosphate => D-Fructose 6-phosphate. D-Fructose 1,6-bisphosphate + H2O <=> D-Fructose 6-phosphate + Orthophosphate (R00762, EC 3.1.3.11). Catalysed by fructose-1,6-bisphosphatase I: HQ394_04230.

Further reactions:
  Acetate <=> Acetyl phosphate. ATP + Acetate <=> ADP + Acetyl phosphate (R00315, EC 2.7.2.1). Catalysed by acetate kinase: HQ394_12255.
  Acetate <=> Acetyl-CoA. ATP + Acetate + CoA <=> AMP + Diphosphate + Acetyl-CoA (R00235, EC 6.2.1.1). Catalysed by acetyl-CoA synthetase: acs (HQ394_02460), HQ394_05430, HQ394_12050, acsA (HQ394_14405).
  (2R)-O-Phospho-3-sulfolactate => (2R)-3-Sulfolactate. (2R)-O-Phospho-3-sulfolactate + H2O <=> (2R)-3-Sulfolactate + Orthophosphate (R05789, EC 3.1.3.71). Catalysed by 2-phosphosulfolactate phosphatase: HQ394_08160.
  D-Fructose 6-phosphate => D-Fructose 1,6-bisphosphate. ATP + D-Fructose 6-phosphate <=> ADP + D-Fructose 1,6-bisphosphate (R00756, EC 2.7.1.11). Catalysed by 6-phosphofructokinase 2: HQ394_04340; ATP-dependent phosphofructokinase / diphosphate-dependent phosphofructokinase: HQ394_11345, HQ394_17210.
  L-Serine => 5,10-Methylenetetrahydromethanopterin. L-Serine + 5,6,7,8-Tetrahydromethanopterin <=> 5,10-Methylenetetrahydromethanopterin + Glycine + H2O (R09099, EC 2.1.2.1). Catalysed by glycine hydroxymethyltransferase: HQ394_00315.
  2-Phospho-D-glycerate <=> 3-Phospho-D-glycerate (R01518, EC 5.4.2.11). Catalysed by 2,3-bisphosphoglycerate-dependent phosphoglycerate mutase: gpmA (HQ394_13980).
  Formaldehyde => Formate + Methanol. 2 Formaldehyde + H2O <=> Formate + Methanol (R00614, EC 1.2.98.1). Catalysed by formaldehyde dismutase / methanol dehydrogenase: mdo (HQ394_08800).
  S-(Hydroxymethyl)glutathione => S-Formylglutathione. S-(Hydroxymethyl)glutathione + NAD+ <=> S-Formylglutathione + NADH + H+ (R06983, EC 1.1.1.284). Catalysed by S-(hydroxymethyl)glutathione dehydrogenase / alcohol dehydrogenase: HQ394_15335.
  S-Formylglutathione => Formate. S-Formylglutathione + H2O <=> Formate + Glutathione (R00527, EC 3.1.2.12). Catalysed by S-formylglutathione hydrolase: fghA (HQ394_15340).

Compounds on the reference map, across all species:
CO2; Pyruvate; Acetyl-CoA; Acetate; Oxaloacetate; Glycine; Glyoxylate; Formate; L-Serine; Formaldehyde; Phosphoenolpyruvate; L-Tyrosine; D-Fructose 6-phosphate; Tetrahydrofolate; Glycerone phosphate; D-Glyceraldehyde 3-phosphate; Methanol; 5,10-Methylenetetrahydrofolate; (S)-Malate; Hydroxypyruvate; Glycerone; 3-Phospho-D-glycerate; D-Ribulose 5-phosphate; Methylamine; Acetyl phosphate; D-Xylulose 5-phosphate; CO; D-Glycerate; 2-Oxoadipate; D-Fructose 1,6-bisphosphate; Tyramine; Dimethylamine; Trimethylamine; Sulfoacetaldehyde; 2-Phospho-D-glycerate; Methanofuran; Coenzyme F420; Formylmethanofuran; O-Phospho-L-serine; S-Formylglutathione; N-Methyl-L-glutamate; Reduced coenzyme F420; Trimethylamine N-oxide; 5,6,7,8-Tetrahydromethanopterin; 5-Formyl-5,6,7,8-tetrahydromethanopterin; Methane; 3-Phosphonooxypyruvate; Coenzyme M; 2-(Methylthio)ethanesulfonate; 5,10-Methenyltetrahydromethanopterin; L-Malyl-CoA; 5,10-Methylenetetrahydromethanopterin; 5-Methyl-5,6,7,8-tetrahydromethanopterin; Coenzyme B; 5-Amino-6-(1-D-ribitylamino)uracil; Coenzyme M 7-mercaptoheptanoylthreonine-phosphate heterodisulfide; 3-Sulfopyruvate; D-arabino-Hex-3-ulose 6-phosphate; (2R)-O-Phospho-3-sulfolactate; (2R)-3-Sulfolactate; S-(Hydroxymethyl)glutathione; (R)-(Homo)2-citrate; 2-Oxopimelate; 2-Oxosuberate; 7-Oxoheptanoic acid; 7-Mercaptoheptanoic acid; 7-Mercaptoheptanoylthreonine; (-)-threo-Iso(homo)2-citrate; (R)-(Homo)3-citrate; (-)-threo-Iso(homo)3-citrate; 5-Methyl-H4SPT; Tetrahydrosarcinapterin; Coenzyme F420-3; Coenzyme F420-1; Coenzyme F420-0; 7,8-Didemethyl-8-hydroxy-5-deazariboflavin; (2S)-Lactyl-2-diphospho-5'-guanosine; (2S)-2-Phospholactate; cis-(Homo)2-aconitate; cis-(Homo)3-aconitate; gamma-Glutamyltyramine; (5-Formylfuran-3-yl)methyl phosphate; [5-(Aminomethyl)furan-3-yl]methyl phosphate; [5-(Aminomethyl)furan-3-yl]methyl diphosphate; (4-{4-[2-(gamma-L-Glutamylamino)ethyl]phenoxymethyl}furan-2-yl)methanamine; 5-Amino-5-(4-hydroxybenzyl)-6-(D-ribitylimino)-5,6-dihydrouracil; Dehydro coenzyme F420-0; Enolpyruvoyl-2-diphospho-5'-guanosine

Related pathways:
  Glycolysis / Gluconeogenesis; Pentose phosphate pathway; Glycine, serine and threonine metabolism; Lysine biosynthesis; Glyoxylate and dicarboxylate metabolism; Other carbon fixation pathways; Riboflavin metabolism; Folate biosynthesis; Nitrogen metabolism; Sulfur metabolism
